# Photosynthesis > photophosphorylation > chlororespiration > NADH dehydrogenase-like (NDH) complex

Organism: Aegilops tauschii
Source: MapMan bin assignment (PLAZA 5.0)

Photosynthesis > photophosphorylation > chlororespiration > NADH dehydrogenase-like (NDH) complex > membrane subcomplex M (15):
- AET0Gv20072400
- AET0Gv20104400
- AET1Gv20406600
- AET1Gv20467400
- AET2Gv21219000
- AET3Gv20245700
- AET3Gv21147800
- AET4Gv20392400
- AET4Gv20401700
- AET5Gv20780800
- AET5Gv20784800
- AET6Gv20428100
- AET6Gv20471600
- AET6Gv20889100
- AET7Gv20708600

Photosynthesis > photophosphorylation > chlororespiration > NADH dehydrogenase-like (NDH) complex > subcomplex A (15):
- AET2Gv21209700
- AET1Gv20469100
- AET3Gv21170900
- AET2Gv20863700
- AET1Gv20517800
- AET2Gv21209800
- AET4Gv20392300
- AET5Gv20554800
- AET2Gv20750100
- AET1Gv20347300
- AET7Gv20892800
- AET5Gv20014100
- AET1Gv20347200
- AET1Gv20449400
- AET3Gv20911400

Photosynthesis > photophosphorylation > chlororespiration > NADH dehydrogenase-like (NDH) complex > subcomplex B (4):
AET7Gv20275100 AET6Gv20762000 AET4Gv20171600 AET4Gv20670200

Photosynthesis > photophosphorylation > chlororespiration > NADH dehydrogenase-like (NDH) complex > lumen subcomplex L (5):
AET2Gv20733200, AET4Gv20090400, AET4Gv20520800, AET5Gv21072500, AET6Gv20508700

Photosynthesis > photophosphorylation > chlororespiration > NADH dehydrogenase-like (NDH) complex > electron donor-binding subcomplex E (3):
AET1Gv20253000, AET4Gv20224900, AET5Gv20277200

Photosynthesis > photophosphorylation > chlororespiration > NADH dehydrogenase-like (NDH) complex > assembly and maintenance (15):
AET4Gv20822800 AET5Gv21215400 AET6Gv20064600 AET5Gv20446900 AET2Gv21168400 AET7Gv20079800 AET5Gv20901700 AET6Gv20402600 AET2Gv20845900 AET6Gv20015200 AET3Gv20646800 AET6Gv20124800 AET2Gv20083000 AET2Gv20708400 AET7Gv21033800

Identifier: 1.1.8.1
Parent bin: Photosynthesis > photophosphorylation > chlororespiration
Child terms with annotated genes: Photosynthesis > photophosphorylation > chlororespiration > NADH dehydrogenase-like (NDH) complex > membrane subcomplex M (15); Photosynthesis > photophosphorylation > chlororespiration > NADH dehydrogenase-like (NDH) complex > subcomplex A (15); Photosynthesis > photophosphorylation > chlororespiration > NADH dehydrogenase-like (NDH) complex > subcomplex B (4); Photosynthesis > photophosphorylation > chlororespiration > NADH dehydrogenase-like (NDH) complex > lumen subcomplex L (5); Photosynthesis > photophosphorylation > chlororespiration > NADH dehydrogenase-like (NDH) complex > electron donor-binding subcomplex E (3); Photosynthesis > photophosphorylation > chlororespiration > NADH dehydrogenase-like (NDH) complex > assembly and maintenance (15)
